Organism: Lonicera japonica
Source: MapMan bin assignment (PLAZA 5.0)

Patterning factor (1):
Lj3A957T35

Patterning factor (1):
Lj6C839G6

MapMan bin: Cell wall organisation > sporopollenin > exine wall formation
Identifier: 21.8.3
Parent bin: Cell wall organisation > sporopollenin
Child terms with annotated genes: Cell wall organisation > sporopollenin > exine wall formation > exine patterning factor (DEX1) (1); Cell wall organisation > sporopollenin > exine wall formation > exine patterning factor (NEF1) (1)
